phaeogem Laminaria digitata MALE: lipoate biosynthesis and incorporation (yeast)
Organism: Laminaria digitata
4 reactions and 23 genes.

reaction | equation | compartment | EC | gene rule | PMID
RXN-13037: octanoyl:GcvH transferase | an octanoyl-[acp] + [glycine cleavage system lipoyl-carrier protein]-L-lysine → a [glycine-cleavage complex H protein] N6-octanoyl-L-lysine + a soluble [acyl-carrier protein] + H+ | cytosol | - | (L_digitata_M_contig141131_1_1 and L_digitata_M_contig86838_2_1) or (L_digitata_M_contig5179_1_1) or (L_digitata_M_contig133208_1_1) or (L_digitata_M_contig10088_1_1) or (L_digitata_M_contig56803_1_1 and L_digitata_M_contig23780_4_1 and L_digitata_M_contig27553_1_1) | -
RXN-14950 | 2 S-adenosyl-L-methionine + a [glycine-cleavage complex H protein] N6-octanoyl-L-lysine + 2 a sulfurated + 2 a reduced [2Fe-2S] ferredoxin → a [glycine-cleavage complex H protein] N6-[(R)-lipoyl]-L-lysine + 2 L-methionine + 2 5'-deoxyadenosine + 2 an unsulfurated + 2 an oxidized [2Fe-2S] ferredoxin | cytosol | - | (L_digitata_M_contig24625_1_1) or (L_digitata_M_contig141131_1_1 and L_digitata_M_contig86838_2_1) or (L_digitata_M_contig84783_1_1) or (L_digitata_M_contig2411_8_1) or (L_digitata_M_contig434_8_1 and L_digitata_M_contig6111_1_1) or (L_digitata_M_contig2411_8_1 and L_digitata_M_contig4270_1_5 and L_digitata_M_contig21687_1_1) or (L_digitata_M_contig41285_1_1) or (L_digitata_M_contig18503_1_1) or (L_digitata_M_contig16531_1_1) or (L_digitata_M_contig35118_1_1) or (L_digitata_M_contig134469_1_1 and L_digitata_M_contig91477_1_1) or (L_digitata_M_contig10088_1_1) or (L_digitata_M_contig21687_1_1) or (L_digitata_M_contig6111_1_1) or (L_digitata_M_contig86838_2_1 and L_digitata_M_contig141131_1_1 and L_digitata_M_contig134469_1_1 and L_digitata_M_contig80630_1_1 and L_digitata_M_contig91477_1_1) or (L_digitata_M_contig35118_1_1 and L_digitata_M_contig16531_1_1 and L_digitata_M_contig24625_1_1) or (L_digitata_M_contig65181_2_1) | -
RXN-14957 | 2 a reduced [2Fe-2S] ferredoxin + 2 S-adenosyl-L-methionine + a [pyruvate dehydrogenase E2 protein] N6-octanoyl-L-lysine + 2 a sulfurated → a [pyruvate dehydrogenase E2 protein] N6-lipoyl-L-lysine + 2 L-methionine + 2 5'-deoxyadenosine + 2 an unsulfurated + 2 an oxidized [2Fe-2S] ferredoxin | cytosol | - | (L_digitata_M_contig6111_1_1) or (L_digitata_M_contig2411_8_1 and L_digitata_M_contig4270_1_5 and L_digitata_M_contig21687_1_1) or (L_digitata_M_contig84783_1_1) or (L_digitata_M_contig41285_1_1) or (L_digitata_M_contig35118_1_1) or (L_digitata_M_contig18503_1_1) or (L_digitata_M_contig434_8_1 and L_digitata_M_contig6111_1_1) or (L_digitata_M_contig16531_1_1) or (L_digitata_M_contig86838_2_1 and L_digitata_M_contig141131_1_1 and L_digitata_M_contig134469_1_1 and L_digitata_M_contig80630_1_1 and L_digitata_M_contig91477_1_1) or (L_digitata_M_contig134469_1_1 and L_digitata_M_contig91477_1_1) or (L_digitata_M_contig35118_1_1 and L_digitata_M_contig16531_1_1 and L_digitata_M_contig24625_1_1) or (L_digitata_M_contig24625_1_1) or (L_digitata_M_contig141131_1_1 and L_digitata_M_contig86838_2_1) or (L_digitata_M_contig2411_8_1) or (L_digitata_M_contig10088_1_1) or (L_digitata_M_contig21687_1_1) or (L_digitata_M_contig65181_2_1) | -
RXN-14959 | 2 S-adenosyl-L-methionine + a [2-oxoglutarate-dehydrogenase E2 protein] N6-octanoyl-L-lysine + 2 a sulfurated + 2 a reduced [2Fe-2S] ferredoxin → a [2-oxoglutarate dehydrogenase E2 protein] N6-lipoyl-L-lysine + 2 L-methionine + 2 5'-deoxyadenosine + 2 an unsulfurated + 2 an oxidized [2Fe-2S] ferredoxin | cytosol | - | (L_digitata_M_contig84783_1_1) or (L_digitata_M_contig21687_1_1) or (L_digitata_M_contig434_8_1 and L_digitata_M_contig6111_1_1) or (L_digitata_M_contig24625_1_1) or (L_digitata_M_contig2411_8_1) or (L_digitata_M_contig41285_1_1) or (L_digitata_M_contig18503_1_1) or (L_digitata_M_contig2411_8_1 and L_digitata_M_contig4270_1_5 and L_digitata_M_contig21687_1_1) or (L_digitata_M_contig16531_1_1) or (L_digitata_M_contig35118_1_1) or (L_digitata_M_contig134469_1_1 and L_digitata_M_contig91477_1_1) or (L_digitata_M_contig141131_1_1 and L_digitata_M_contig86838_2_1) or (L_digitata_M_contig10088_1_1) or (L_digitata_M_contig6111_1_1) or (L_digitata_M_contig86838_2_1 and L_digitata_M_contig141131_1_1 and L_digitata_M_contig134469_1_1 and L_digitata_M_contig80630_1_1 and L_digitata_M_contig91477_1_1) or (L_digitata_M_contig35118_1_1 and L_digitata_M_contig16531_1_1 and L_digitata_M_contig24625_1_1) or (L_digitata_M_contig65181_2_1) | -

Genes: L_digitata_M_contig141131_1_1, L_digitata_M_contig86838_2_1, L_digitata_M_contig5179_1_1, L_digitata_M_contig133208_1_1, L_digitata_M_contig10088_1_1, L_digitata_M_contig56803_1_1, L_digitata_M_contig23780_4_1, L_digitata_M_contig27553_1_1, L_digitata_M_contig24625_1_1, L_digitata_M_contig84783_1_1, L_digitata_M_contig2411_8_1, L_digitata_M_contig434_8_1, L_digitata_M_contig6111_1_1, L_digitata_M_contig4270_1_5, L_digitata_M_contig21687_1_1, L_digitata_M_contig41285_1_1, L_digitata_M_contig18503_1_1, L_digitata_M_contig16531_1_1, L_digitata_M_contig35118_1_1, L_digitata_M_contig134469_1_1, L_digitata_M_contig91477_1_1, L_digitata_M_contig80630_1_1, L_digitata_M_contig65181_2_1